Organism: Quercus lobata
Source: MapMan bin assignment (PLAZA 5.0)

Genes assigned to this bin (3):
- LOC115957381 (enoyl-CoA delta isomerase 1, peroxisomal-like)
- LOC115993783 (enoyl-CoA delta isomerase 2, peroxisomal-like)
- QL04p022006

MapMan bin: Lipid metabolism > lipid degradation > fatty acid degradation > auxiliary degradation activities > dodecenoyl-CoA isomerase
Identifier: 5.7.3.5.1
Parent bin: Lipid metabolism > lipid degradation > fatty acid degradation > auxiliary degradation activities
